superpathway of phospholipid biosynthesis II (plants)

Organism: Setaria italica
Source: SetariaCyc table of 20230103 (computationally predicted pathway/genome database)

Steps:
[CDP-diacylglycerol biosynthesis I]
1. glycerone phosphate + NAD(P)H + H+ => sn-glycerol 3-phosphate + NAD(P)+ (EC 1.1.1.94; GLYC3PDEHYDROGBIOSYN-RXN)
   no enzyme is linked to this step in the database
2. an acyl-CoA + sn-glycerol 3-phosphate => a 2-lysophosphatidate + coenzyme A (EC 2.3.1.15; RXN-1381)
   enzyme: acyl-CoA:sn-glycerol-3-phosphate 1-O-acyltransferase, encoded by Seita.5G386400, Seita.5G028700, Seita.5G236200, Seita.5G060100, Seita.9G261200, Seita.9G527800, Seita.9G307400, Seita.9G527900, Seita.9G101700, Seita.9G023200, Seita.9G323800, Seita.1G116700, Seita.6G074300, Seita.4G285600, Seita.3G334400, Seita.3G218600, Seita.3G219000, Seita.3G291600, Seita.3G223100, Seita.8G234000, Seita.2G339000
3. an acyl-CoA + a 2-lysophosphatidate => a phosphatidate + coenzyme A (EC 2.3.1.51; RXN-1623)
   enzyme: acyl-CoA:1-acyl-sn-glycerol-3-phosphate 2-O-acyltransferase, encoded by Seita.5G340900, Seita.9G206100, Seita.7G264900, Seita.3G350900, Seita.3G188000, Seita.3G351000, Seita.8G207900, Seita.2G277900
4. CTP + a phosphatidate + H+ => a CDP-diacylglycerol + diphosphate (EC 2.7.7.41; CDPDIGLYSYN-RXN)
   enzyme: CTP:phosphatidate cytidyltransferase, encoded by Seita.5G324600, Seita.1G101700, Seita.8G148200, Seita.2G173800
[phosphatidylglycerol biosynthesis II (non-plastidic)]
5. a CDP-diacylglycerol + sn-glycerol 3-phosphate => CMP + a phosphatidylglycerophosphate + H+ (EC 2.7.8.5; PHOSPHAGLYPSYN-RXN)
   enzyme: phosphatidylglycerophosphate synthase, encoded by Seita.5G345600
6. a phosphatidylglycerophosphate + H2O => a phosphatidylglycerol + phosphate (EC 3.1.3.27; PGPPHOSPHA-RXN)
   enzyme: phosphatidylglycerophosphatase, encoded by Seita.5G347600
[CDP-diacylglycerol biosynthesis II]
7. an acyl-[acyl-carrier protein] + sn-glycerol 3-phosphate => a 2-lysophosphatidate + a soluble [acyl-carrier protein] (EC 2.3.1.15; RXN-10462)
   enzyme: acyl-acp:sn-glycerol-3-phosphate 1-O-acyltransferase, encoded by Seita.5G386400, Seita.5G028700, Seita.5G236200, Seita.5G060100, Seita.9G261200, Seita.9G527800, Seita.9G307400, Seita.9G527900, Seita.9G101700, Seita.9G023200, Seita.9G323800, Seita.1G116700, Seita.6G074300, Seita.4G285600, Seita.3G334400, Seita.3G218600, Seita.3G219000, Seita.3G291600, Seita.3G223100, Seita.8G234000, Seita.2G339000
   follows step 1
8. a 2-lysophosphatidate + an acyl-[acyl-carrier protein] => a phosphatidate + a soluble [acyl-carrier protein] (EC 2.3.1.51; 1-ACYLGLYCEROL-3-P-ACYLTRANSFER-RXN)
   no enzyme is linked to this step in the database
[phosphatidylethanolamine biosynthesis II]
9. H+ + L-serine => ethanolamine + CO2 (EC 4.1.1; RXN-5641)
   no enzyme is linked to this step in the database
10. ethanolamine + ATP => H+ + O-phosphoethanolamine + ADP (EC 2.7.1.82; ETHANOLAMINE-KINASE-RXN)
   enzyme: ethanolamine kinase, encoded by Seita.5G129600, Seita.5G296300, Seita.3G166100, Seita.2G217100
11. H+ + O-phosphoethanolamine + CTP => CDP-ethanolamine + diphosphate (EC 2.7.7.14; 2.7.7.14-RXN)
   enzyme: ethanolamine-phosphate cytidylyltransferase, encoded by Seita.6G021900, Seita.7G305300, Seita.8G009400
12. a 1,2-diacyl-sn-glycerol + CDP-ethanolamine => a phosphatidylethanolamine + CMP + H+ (EC 2.7.8.1; ETHANOLAMINEPHOSPHOTRANSFERASE-RXN)
   enzyme: 1,2-diacyl-sn-glycerol ethanolaminephosphotransferase, encoded by Seita.1G110800, Seita.4G086600
[phosphatidylserine and phosphatidylethanolamine biosynthesis I]
13. a CDP-diacylglycerol + L-serine => CMP + a phosphatidylserine + H+ (EC 2.7.8.8; PHOSPHASERSYN-RXN)
   enzyme: phosphatidylserine synthase, encoded by Seita.5G079600, Seita.3G154100
14. a phosphatidylserine + H+ => a phosphatidylethanolamine + CO2 (EC 4.1.1.65; PHOSPHASERDECARB-RXN)
   enzyme: phosphatidylserine decarboxylase, encoded by Seita.5G460500, Seita.9G577900
[phosphatidylcholine biosynthesis I]
15. choline + ATP => H+ + phosphocholine + ADP (EC 2.7.1.32; CHOLINE-KINASE-RXN)
   enzyme: choline kinase, encoded by Seita.5G296300
16. H+ + phosphocholine + CTP => CDP-choline + diphosphate (EC 2.7.7.15; 2.7.7.15-RXN)
   enzyme: CTP:phosphocholine cytidylyltransferase, encoded by Seita.9G306400, Seita.1G069900, Seita.6G051900
17. a 1,2-diacyl-sn-glycerol + CDP-choline => a phosphatidylcholine + CMP + H+ (EC 2.7.8.2; RXN-5781)
   enzyme: diacylglycerol cholinephosphotransferase, encoded by Seita.1G110800, Seita.7G024600, Seita.4G086600, Seita.4G221100
[phosphatidylcholine biosynthesis II]
18. S-adenosyl-L-methionine + O-phosphoethanolamine => H+ + S-adenosyl-L-homocysteine + N-methylethanolamine phosphate (EC 2.1.1.103; 2.1.1.103-RXN)
   enzyme: phosphoethanolamine N-methyltransferase, encoded by Seita.5G379900, Seita.5G282300, Seita.5G282200, Seita.9G223100, Seita.4G255100, Seita.3G159500, Seita.3G261900
19. S-adenosyl-L-methionine + N-methylethanolamine phosphate => H+ + N-dimethylethanolamine phosphate + S-adenosyl-L-homocysteine (EC 2.1.1.103; RXN-5642)
   no enzyme is linked to this step in the database
20. S-adenosyl-L-methionine + N-dimethylethanolamine phosphate => H+ + phosphocholine + S-adenosyl-L-homocysteine (EC 2.1.1.103; RXN-5643)
   no enzyme is linked to this step in the database
[phosphatidylcholine biosynthesis III]
21. H+ + N-methylethanolamine phosphate + CTP => CDP-N-methylethanolamine + diphosphate (EC 2.7.7.57; 2.7.7.57-RXN)
   no enzyme is linked to this step in the database
   follows step 18
22. CDP-N-methylethanolamine + a 1,2-diacyl-sn-glycerol => a phosphatidyl-N-methylethanolamine + CMP + H+ (EC 2.7.8; RXN4FS-1)
   no enzyme is linked to this step in the database
23. S-adenosyl-L-methionine + a phosphatidyl-N-methylethanolamine => a phosphatidyl-N-dimethylethanolamine + H+ + S-adenosyl-L-homocysteine (EC 2.1.1.71; 2.1.1.71-RXN)
   enzyme: phosphatidyl-N-methylethanolamine N-methyltransferase, encoded by Seita.1G230400
24. S-adenosyl-L-methionine + a phosphatidyl-N-dimethylethanolamine => a phosphatidylcholine + S-adenosyl-L-homocysteine + H+ (EC 2.1.1.71; RXN4FS-2)
   no enzyme is linked to this step in the database
[phosphatidylcholine biosynthesis IV]
25. H+ + N-dimethylethanolamine phosphate + CTP => CDP-N-dimethylethanolamine + diphosphate (EC 2.7.7; RXN4FS-3)
   no enzyme is linked to this step in the database
   follows step 19
26. CDP-N-dimethylethanolamine + a 1,2-diacyl-sn-glycerol => a phosphatidyl-N-dimethylethanolamine + CMP + H+ (EC 2.7.8; RXN4FS-4)
   no enzyme is linked to this step in the database
27. a phosphatidylethanolamine + L-serine <=> a phosphatidylserine + ethanolamine (EC 2.7.8.29; RXN-1382)
   no enzyme is linked to this step in the database
28. a CDP-diacylglycerol + myo-inositol => a 1-phosphatidyl-1D-myo-inositol + CMP + H+ (EC 2.7.8.11; 2.7.8.11-RXN)
   enzyme: phosphatidylinositol synthase, encoded by Seita.7G081500, Seita.4G267200

Genes (63): Seita.5G386400, Seita.5G028700, Seita.5G236200, Seita.5G060100, Seita.9G261200, Seita.9G527800, Seita.9G307400, Seita.9G527900, Seita.9G101700, Seita.9G023200, Seita.9G323800, Seita.1G116700, Seita.6G074300, Seita.4G285600, Seita.3G334400, Seita.3G218600, Seita.3G219000, Seita.3G291600, Seita.3G223100, Seita.8G234000, Seita.2G339000, Seita.5G340900, Seita.9G206100, Seita.7G264900, Seita.3G350900, Seita.3G188000, Seita.3G351000, Seita.8G207900, Seita.2G277900, Seita.5G324600, Seita.1G101700, Seita.8G148200, Seita.2G173800, Seita.5G345600, Seita.5G347600, Seita.5G129600, Seita.5G296300, Seita.3G166100, Seita.2G217100, Seita.6G021900, Seita.7G305300, Seita.8G009400, Seita.1G110800, Seita.4G086600, Seita.5G079600, Seita.3G154100, Seita.5G460500, Seita.9G577900, Seita.9G306400, Seita.1G069900, Seita.6G051900, Seita.7G024600, Seita.4G221100, Seita.5G379900, Seita.5G282300, Seita.5G282200, Seita.9G223100, Seita.4G255100, Seita.3G159500, Seita.3G261900, Seita.1G230400, Seita.7G081500, Seita.4G267200

Identifier: PHOSLIPSYN2-PWY
Synonyms: phosphoglyceride biosynthesis
Pathway class: Phospholipid Biosynthesis
Evidence in the reference record: author statement

Summary (from the reference record of this pathway):
Phospholipids are the major structural components of biological membranes. Some phospholipids (i.e. phosphatidylinositol) also serve as important lipid-signaling molecules. In plants, phospholipids predominate extra-chloroplast membranes including the plasma membrane, mitochondria membrane, endoplasmic reticulum, and microsomal membrane, with phosphatidylcholine and phosphatidylethanolamine being the major constituents. On the other hand, glycolipids predominate chloroplast envolope and thylakoid membranes. Phosphatidylglycerol is the only phospholipid found in chloroplast thylakoids, and is critical for the structural and functional integrity of the thylakoid membranes. Phospholipids are mostly synthesized in the endoplasmic reticulum membrane. Once synthesized, they are transported to other phospholipid containing membranes. However, genetic and biochemical evidence has demonstrated that phosphatidylglycerol can be synthesized in the plastids[PMID 16774646]. In addition, mitochondria also contain enzymes for phospholipid synthesis, thus we cannot rule out the possibility that phospholipids can be synthesized there.
